Photosystem I in Simiaoa sunii NSJ-8

Genome GCF_014337175.1 (Clostridia); 1 of 17 orthologous groups present.

- Ycf37, Photosystem I assembly protein Ycf37, contains TPR repeats (COG5714): H9Q77_RS06310 (WP_249326890.1, 1109 aa)
Not found in this genome: PsaA (COG5701), PsaB (COG5702), PsaC (COG5703), PsaD (COG5704), PsaE (COG5705), PsaF (COG5706), PsaI (COG5707), PsaJ (COG5708), PsaK (COG5709), PsaL (COG5710), PsaM (COG5711), Ycf4 (COG5712), Ycf3 (COG5713), Ycf33 (COG5715), LHCA5 (COG5743), PsaX (COG5745)
